(R)-noradrenaline biosynthesis in Molossus molossus

Class: Catecholamine biosynthesis. Proteins placed by automatic annotation (unreviewed entries).

Sub-pathway: (R)-noradrenaline from dopamine
Step 1 of 1: dopamine beta-monooxygenase (EC 1.14.17.1). Genes: HJG59_003657 (A0A7J8ED38)
  dopamine + 2 L-ascorbate + O2 = (R)-noradrenaline + 2 monodehydro-L-ascorbate radical + H2O [RHEA:19117]
